Solute transport > carrier-mediated transport > VIT family > iron cation transporter (VTL)
Acer truncatum, MapMan bin assignment (PLAZA 5.0)

Identifier: 24.2.12.3
Parent bin: Solute transport > carrier-mediated transport > VIT family

Genes assigned to this bin (4):
Atru.chr10.2172, Atru.chr12.2, Atru.chr13.2177, Atru.chr6.1213
